Organism: Christiangramia fulva. Proteins placed by automatic annotation (unreviewed entries).

Sub-pathway: D-glyceraldehyde 3-phosphate and glycerone phosphate from D-glucose
Step 2 of 4: glucose-6-phosphate isomerase (EC 5.3.1.9). Genes: pgi (C7S20_06585, A0A2R3Z3Y4)
  alpha-D-glucose 6-phosphate = beta-D-fructose 6-phosphate [RHEA:11816]
Step 3 of 4: 6-phosphofructokinase (EC 2.7.1.11). Genes: pfkA (C7S20_12330, A0A2R3Z6R7), pfkA (C7S20_14640, A0A2R3Z849), pfkA (C7S20_17935, A0A2R3Z9N8)
  beta-D-fructose 6-phosphate + ATP = beta-D-fructose 1,6-bisphosphate + ADP + H(+) [RHEA:16109]
Step 4 of 4: fructose-bisphosphate aldolase (EC 4.1.2.13). Genes: C7S20_09770 (A0A2R3Z5K5)
  beta-D-fructose 1,6-bisphosphate = D-glyceraldehyde 3-phosphate + dihydroxyacetone phosphate [RHEA:14729]

Sub-pathway: D-glyceraldehyde 3-phosphate from glycerone phosphate
Step 1 of 1: triose-phosphate isomerase (EC 5.3.1.1). Genes: tpiA (C7S20_09985, A0A2R3ZAT8)
  D-glyceraldehyde 3-phosphate = dihydroxyacetone phosphate [RHEA:18585]

Sub-pathway: pyruvate from D-glyceraldehyde 3-phosphate
Step 2 of 5: phosphoglycerate kinase (EC 2.7.2.3). Genes: pgk (C7S20_05950, A0A2R3Z3K3)
  (2R)-3-phosphoglycerate + ATP = (2R)-3-phospho-glyceroyl phosphate + ADP [RHEA:14801]
Step 3 of 5: phosphoglycerate mutase (2,3-diphosphoglycerate-dependent) (EC 5.4.2.11); phosphoglycerate mutase (2,3-diphosphoglycerate-independent) (EC 5.4.2.12). Genes: gpmI (C7S20_09905, A0A2R3Z5K1)
  (2R)-2-phosphoglycerate = (2R)-3-phosphoglycerate [RHEA:15901]
Step 4 of 5: phosphopyruvate hydratase (EC 4.2.1.11). Genes: eno (C7S20_01960, A0A2R3Z1I2)
  (2R)-2-phosphoglycerate = phosphoenolpyruvate + H2O [RHEA:10164]
Step 5 of 5: pyruvate kinase (EC 2.7.1.40). Genes: pyk (C7S20_05150, A0A2R3Z350)
  pyruvate + ATP = phosphoenolpyruvate + ADP + H(+) [RHEA:18157]

Pathway: glycolysis (carbohydrate degradation) in Christiangramia fulva.
